Vancomycin resistance - Pseudoxanthomonas japonensis
KEGG pathway pjp01502
Organism: Pseudoxanthomonas japonensis (Prokaryotes > Bacteria > other Gammaproteobacteria > Pseudoxanthomonas)
Derived from the reference map by orthology, which does not show that the pathway is active here.
Only part of this genome's gene assignments is listed here.
Class: Human Diseases > Drug resistance: antimicrobial

Vancomycin (VCM) is a glycopeptide antibiotic agent that inhibits the synthesis of peptidolgycan in the production of bacterial cell walls. It is active in most Gram-positive bacteria and acts by binding to the D-Ala-D-Ala C-terminus of pentapeptide, thus blocking the addition of subunits to the peptidoglycan backbone. The resistance to VCM was first described among enterococci in the late 1980s in Europe. Subsequently, vancomycin-resistant enteococci (VRE) have been observed in many countries. The genes encoding resistance are carried on plasmids that can tranfer themselves from cell to cell and on tranponsons that can jump from plamids to the chromosome. Up to now, at least six resistance operon types are characterized, namely VanA, VanB, VanC, VanD, VanE and VanG. The VanA and VanB operons are detected on plasmids or in the chromosome, whereas the rest are found in the chromosome. In addition, Streptomyces, which is non-pathogenic, non-glycopeptide-producing actinomycete, also shows high-level resistance to VCM. In Streptomyces, novel genes (vanK and vanJ) are characterized with no counterparts found in the resistance clusters of pathogenic bacteria. The expression of vancomycin resistance pathway is induced by the VanS-VanR two component system, and D-Ala-D-Lac or D-Ala-D-Ser dipsipeptides are formed in place of D-Ala-D-Ala dipeptide. Thus, VCM cannot bind to pentadepsipeptide[D-Lac] or pentadepsipeptide[D-Ser]. The D-Ala-D-Lac variation shows high levels of resistance to VCM, especially in VanA type, wheras the D-Ala-D-Ser variation shows low levels of resistance. The modified pepidoglycan can interact with cross-linking enzymes (PBPs), thus cell wall is successfully formed.

## Genes
- mraY (LAG73_13750): phospho-N-acetylmuramoyl-pentapeptide-transferase [K01000; EC 2.7.8.13]
- alr (LAG73_18070): alanine racemase [K01775; EC 5.1.1.1]
- LAG73_13730: D-alanine--D-alanine ligase [K01921; EC 6.3.2.4]
- LAG73_13755: UDP-N-acetylmuramoyl-tripeptide--D-alanyl-D-alanine ligase [K01929; EC 6.3.2.10]
- murG (LAG73_13740): undecaprenyldiphospho-muramoylpentapeptide beta-N-acetylglucosaminyltransferase [K02563; EC 2.4.1.227]
- LAG73_11380: D-alanyl-D-alanine carboxypeptidase family protein [K07260; EC 3.4.17.14]
- LAG73_18630: M15 family metallopeptidase [K08641; EC 3.4.13.22]
